Vibrio-natriegens-ATCC_14048-M9 (27410/27410-2020-group-project-group-7_vibrio-natriegens): Lipids
Organism: Vibrio natriegens NBRC 15636 = ATCC 14048 = DSM 759
6 reactions and 3 genes.
The model file names no subsystems; reactions are grouped by the subsystem or pathway that their identifiers have in BiGG, VMH, KEGG or MetaCyc, so a group may be only a fragment of its pathway.

reaction | equation | compartment | EC | gene rule | PMID
ACACT5r_1: Acetyl CoA C acyltransferase  decanoyl CoA | Acetyl-CoA + Decanoyl CoA <-> 3-Oxododecanoyl-CoA + CoA | cytosol | 2.3.1.16 | - | -
ACACT6r_1: Acetyl CoA C acyltransferase  dodecanoyl CoA | Acetyl-CoA + Dodecanoyl CoA n C120CoA <-> 3-Oxotetradecanoyl-CoA + CoA | cytosol | - | - | -
ACOAD20: Acyl CoA dehydrogenase  2 methylbutnoyl CoA | O2 + 2 2-Methylbutanoyl-CoA -> 2 H2O + 2 Trans-2-Methylbut-2-enoyl-CoA | cytosol | 1.3.99.2 | WP_020333787.1 | -
ACOAD4_1: Acyl CoA dehydrogenase  decanoyl CoA | NAD+ + Decanoyl CoA <-> Trans-Dec-2-enoyl-CoA + H+ + NADH | cytosol | 1.1.1, 1.3.99.3 | WP_020336012.1 | -
ACOAD5_1: Acyl CoA dehydrogenase  dodecanoyl CoA | NAD+ + Dodecanoyl CoA n C120CoA <-> H+ + NADH + Trans Dodec 2 enoyl CoA | cytosol | - | WP_020336012.1 | -
KAS2: B-ketoacyl synthetase (n-C14:0) | Acetyl-CoA + 17 H+ + 6 Malonyl-CoA + 12 NADPH -> 6 CO2 + 7 CoA + 5 H2O + 12 NADP+ + Tetradecanoate (n-C14:0) | cytosol | 2.3.1.41 | WP_020334842.1 | -

Genes: WP_020333787.1, WP_020336012.1, WP_020334842.1